# Drug metabolism - cytochrome P450 - Stomoxys calcitrans (stable fly)
KEGG pathway scac00982
Organism: Stomoxys calcitrans (stable fly) (Eukaryotes > Animals > Insects > Diptera)
Projected from a reference pathway through KEGG orthologs, so not all of it need apply to this organism.
Only part of this genome's gene assignments is listed here.
Class: Metabolism > Xenobiotics biodegradation and metabolism

Reactions:
* Morphine (BAN) => Morphine-3-glucuronide. Morphine + UDP-glucuronate <=> Morphine-3-glucuronide + UDP (R08262, EC 2.4.1.17). Catalysed by glucuronosyltransferase: 106080829, Ugt317A1 (106080965), Ugt307A1 (106081282), 106082295, 106082298, 106082446, 106082447, 106085137, 106085138, Ugt316A1 (106087798), 106088341, Ugt49C1 (106088342), 106094060, 106094062, 106094063, 106094226, 106095314.
* Morphine (BAN) => Morphine-6-glucuronide. Morphine + UDP-glucuronate <=> Morphine-6-glucuronide + UDP (R08263, EC 2.4.1.17). Catalysed by glucuronosyltransferase: 106080829, Ugt317A1, Ugt307A1, 106082295, 106082298, 106082446, 106082447, 106085137, 106085138, Ugt316A1, 106088341, Ugt49C1, 106094060, 106094062, 106094063, 106094226, 106095314.
* Codeine (USP) => Codeine-6-glucuronide. UDP-glucuronate + Codeine <=> UDP + Codeine-6-glucuronide (R08261, EC 2.4.1.17). Catalysed by glucuronosyltransferase: 106080829, Ugt317A1, Ugt307A1, 106082295, 106082298, 106082446, 106082447, 106085137, 106085138, Ugt316A1, 106088341, Ugt49C1, 106094060, 106094062, 106094063, 106094226, 106095314.
* Aldophosphamide => 4-Glutathionyl cyclophosphamide. Aldophosphamide + Glutathione <=> 4-Glutathionyl cyclophosphamide + H2O (R08280, EC 2.5.1.18). Catalysed by glutathione S-transferase: GstE13 (106080677), GstT4 (106080775), 106081428, 106081631, 106081632, 106081635, 106083097, 106083098, 106083100, GstD11 (106083101), 106083103, 106083104, 106083105, 106083134, 106083135, 106083136, 106083137, 106083138, 106083139, 106083142, 106083143, 106083144, 106083848, 106083849, 106083852, 106083863, GstO1 (106084465), GstE11 (106085264), 106085607, 106085656, 106087960, 106087961, 106087962, 106089180, 106089181, 106089182, 106094513, 106094514, 106094517, 106094848; prostaglandin-H2 D-isomerase / glutathione transferase: GstS1 (106084338).
* Aldophosphamide => Alcophosphamide. Aldophosphamide + NADH + H+ <=> Alcophosphamide + NAD+ (R08281, EC 1.1.1.1). Catalysed by S-(hydroxymethyl)glutathione dehydrogenase / alcohol dehydrogenase: Fdh (106088305).
* Aldophosphamide => Carboxyphosphamide. Aldophosphamide + NAD+ + H2O <=> Carboxyphosphamide + NADH + H+ (R08282, EC 1.2.1.5). Catalysed by aldehyde dehydrogenase (NAD(P)+): Aldh-III (106096105).
* Aldophosphamide => Carboxyphosphamide. Aldophosphamide + NADP+ + H2O <=> Carboxyphosphamide + NADPH + H+ (R08283, EC 1.2.1.5). Catalysed by aldehyde dehydrogenase (NAD(P)+): Aldh-III.
* 2-Phenyl-1,3-propanediol monocarbamate => 3-Carbamoyl-2-phenylpropionaldehyde. 2-Phenyl-1,3-propanediol monocarbamate + NAD+ <=> 3-Carbamoyl-2-phenylpropionaldehyde + NADH + H+ (R08306, EC 1.1.1.1). Catalysed by S-(hydroxymethyl)glutathione dehydrogenase / alcohol dehydrogenase: Fdh.
* 3-Carbamoyl-2-phenylpropionaldehyde => 3-Carbamoyl-2-phenylpropionic acid. 3-Carbamoyl-2-phenylpropionaldehyde + NAD+ + H2O <=> 3-Carbamoyl-2-phenylpropionic acid + NADH + H+ (R08307, EC 1.2.1.5). Catalysed by aldehyde dehydrogenase (NAD(P)+): Aldh-III.
* 4-Hydroxy-5-phenyltetrahydro-1,3-oxazin-2-one => 5-Phenyl-1,3-oxazinane-2,4-dione. 4-Hydroxy-5-phenyltetrahydro-1,3-oxazin-2-one + NAD+ <=> 5-Phenyl-1,3-oxazinane-2,4-dione + NADH + H+ (R08310, EC 1.1.1.1). Catalysed by S-(hydroxymethyl)glutathione dehydrogenase / alcohol dehydrogenase: Fdh.
* Didemethylcitalopram => Citalopram aldehyde. Didemethylcitalopram + H2O + Oxygen <=> Citalopram aldehyde + Ammonia + Hydrogen peroxide (R08348, EC 1.4.3.4). Catalysed by monoamine oxidase: shps (106080622).
* Demethylcitalopram => Citalopram aldehyde. Demethylcitalopram + Oxygen + H2O <=> Citalopram aldehyde + Methylamine + Hydrogen peroxide (R08347, EC 1.4.3.4). Catalysed by monoamine oxidase: shps.
* Citalopram (USP/INN) => Citalopram aldehyde. Citalopram + Oxygen + H2O <=> Citalopram aldehyde + Dimethylamine + Hydrogen peroxide (R08346, EC 1.4.3.4). Catalysed by monoamine oxidase: shps.
